MapMan bin: Coenzyme metabolism > iron-sulfur cluster assembly machinery > cytosolic CIA system > transfer phase > carrier protein (CIA2/AE7)
Species: Solanum tuberosum
Database: MapMan bin assignment (PLAZA 5.0)
Identifier: 7.11.3.2.2
Parent bin: Coenzyme metabolism > iron-sulfur cluster assembly machinery > cytosolic CIA system > transfer phase

Genes assigned to this bin (3):
- LOC102578641 (protein AE7-like 1)
- LOC102594462 (protein AE7)
- PGSC0003DMG402020115
